Pathway: Thiamine metabolism - Rhodoluna sp. KAS3
KEGG pathway rhok00730
Organism: Rhodoluna sp. KAS3 (Prokaryotes > Bacteria > Actinomycetota > Rhodoluna)
Projected from a reference pathway through KEGG orthologs, so not all of it need apply to this organism.
Only part of this genome's gene assignments is listed here.
Class: Metabolism > Metabolism of cofactors and vitamins

[Reactions]
  Thiamin monophosphate => Thiamin diphosphate. ATP + Thiamin monophosphate <=> ADP + Thiamin diphosphate (R00617, EC 2.7.4.16). Catalysed by thiamine-monophosphate kinase: thiL (RKAS3_03270).
  Thiamin monophosphate => Thiamine. Thiamin monophosphate + H2O <=> Thiamine + Orthophosphate (R02135, EC 3.1.3.100). Catalysed by ribosome biogenesis GTPase / thiamine phosphate phosphatase: rsgA (RKAS3_08970).
  Thiamin diphosphate => Thiamin monophosphate. Thiamin diphosphate + H2O <=> Thiamin monophosphate + Orthophosphate (R00615, EC 3.6.1.-). Catalysed by ribosome biogenesis GTPase / thiamine phosphate phosphatase: rsgA.
  Thiamin diphosphate => Thiamin triphosphate. Thiamin diphosphate + ADP <=> Thiamin triphosphate + AMP (R11319, EC 2.7.4.3). Catalysed by adenylate kinase: adk (RKAS3_01660).
  D-Glyceraldehyde 3-phosphate + Pyruvate => 1-Deoxy-D-xylulose 5-phosphate. Pyruvate + D-Glyceraldehyde 3-phosphate <=> 1-Deoxy-D-xylulose 5-phosphate + CO2 (R05636, EC 2.2.1.7). Catalysed by 1-deoxy-D-xylulose-5-phosphate synthase: dxs2 (RKAS3_06570).
